Chorismate biosynthesis in Cellulomonas cellasea DSM 20118

Class: Metabolic intermediate biosynthesis. Proteins placed by automatic annotation (unreviewed entries).

Sub-pathway: chorismate from D-erythrose 4-phosphate and phosphoenolpyruvate
Step 1 of 7: 3-deoxy-7-phosphoheptulonate synthase (EC 2.5.1.54). Genes: Q760_03390 (A0A0A0B7G4)
  D-erythrose 4-phosphate + phosphoenolpyruvate + H2O = 7-phospho-2-dehydro-3-deoxy-D-arabino-heptonate + phosphate [RHEA:14717]
Step 2 of 7: 3-dehydroquinate synthase (EC 4.2.3.4). Genes: aroB (Q760_10755, A0A0A0B9T1)
  7-phospho-2-dehydro-3-deoxy-D-arabino-heptonate = 3-dehydroquinate + phosphate [RHEA:21968]
Step 3 of 7: 3-dehydroquinate dehydratase (EC 4.2.1.10). Genes: aroQ (Q760_10750, A0A0A0BC40)
  3-dehydroquinate = 3-dehydroshikimate + H2O [RHEA:21096]
Step 5 of 7: shikimate kinase (EC 2.7.1.71). Genes: aroK (Q760_10760, A0A0A0B9N1)
  shikimate + ATP = 3-phosphoshikimate + ADP + H(+) [RHEA:13121]
Step 6 of 7: 3-phosphoshikimate 1-carboxyvinyltransferase (EC 2.5.1.19). Genes: aroA (Q760_08270, A0A0A0B419)
  3-phosphoshikimate + phosphoenolpyruvate = 5-O-(1-carboxyvinyl)-3-phosphoshikimate + phosphate [RHEA:21256]
Step 7 of 7: chorismate synthase (EC 4.2.3.5). Genes: aroC (Q760_10775, A0A0A0BC46)
  5-O-(1-carboxyvinyl)-3-phosphoshikimate = chorismate + phosphate [RHEA:21020]
